Organism: Spartinivicinus marinus. Proteins placed by automatic annotation (unreviewed entries).

Sub-pathway: CoA from (R)-pantothenate
Step 1 of 5: pantothenate kinase (EC 2.7.1.33). Genes: coaX (H0A36_21090, A0A853I596)
  (R)-pantothenate + ATP = (R)-4'-phosphopantothenate + ADP + H(+) [RHEA:16373]
Step 3 of 5: phosphopantothenoylcysteine decarboxylase (EC 4.1.1.36); phosphopantothenate--cysteine ligase (CTP) (EC 6.3.2.5). Genes: coaBC (H0A36_18195, A0A853I1W3)
  N-[(R)-4-phosphopantothenoyl]-L-cysteine + H(+) = (R)-4'-phosphopantetheine + CO2 [RHEA:16793]
  (R)-4'-phosphopantothenate + L-cysteine + CTP = N-[(R)-4-phosphopantothenoyl]-L-cysteine + CMP + diphosphate + H(+) [RHEA:19397]
Step 4 of 5: pantetheine-phosphate adenylyltransferase (EC 2.7.7.3). Genes: coaD (H0A36_18250, A0A853IDF0)
  (R)-4'-phosphopantetheine + ATP + H(+) = 3'-dephospho-CoA + diphosphate [RHEA:19801]
Step 5 of 5: dephospho-CoA kinase (EC 2.7.1.24). Genes: coaE (H0A36_06530, A0A853I2G1)
  3'-dephospho-CoA + ATP = ADP + CoA + H(+) [RHEA:18245]

Pathway: coenzyme A biosynthesis (cofactor biosynthesis) in Spartinivicinus marinus.
